Organism: Durio zibethinus
Source: MapMan bin assignment (PLAZA 5.0)

Genes assigned to this bin (1):
- Duzib168G0713

MapMan bin: Protein biosynthesis > mRNA quality control > Exon Junction complex (EJC) > peripheral components > component SRm160
Identifier: 17.3.1.2.2
Parent bin: Protein biosynthesis > mRNA quality control > Exon Junction complex (EJC) > peripheral components
